Lysine degradation - Anopheles coustani
KEGG pathway acos00310
Organism: Anopheles coustani (Eukaryotes > Animals > Insects > Diptera)
Derived from the reference map by orthology, which does not show that the pathway is active here.
Only part of this genome's gene assignments is listed here.
Class: Metabolism > Amino acid metabolism

## Lysine degradation, lysine => saccharopine => acetoacetyl-CoA (module M00032, partly present)
1. L-Lysine => N6-(L-1,3-Dicarboxypropyl)-L-lysine. N6-(L-1,3-Dicarboxypropyl)-L-lysine + NADP+ + H2O <=> L-Lysine + 2-Oxoglutarate + NADPH + H+ (R00716, EC 1.5.1.8). Catalysed by alpha-aminoadipic semialdehyde synthase: LKRSDH (131262813).
2. N6-(L-1,3-Dicarboxypropyl)-L-lysine <=> L-2-Aminoadipate 6-semialdehyde. N6-(L-1,3-Dicarboxypropyl)-L-lysine + NAD+ + H2O <=> L-Glutamate + L-2-Aminoadipate 6-semialdehyde + NADH + H+ (R02313, EC 1.5.1.9). Catalysed by alpha-aminoadipic semialdehyde synthase: LKRSDH.
3. L-2-Aminoadipate 6-semialdehyde => L-2-Aminoadipate. L-2-Aminoadipate 6-semialdehyde + NAD+ + H2O <=> L-2-Aminoadipate + NADH + H+ (R03102, EC 1.2.1.31). Catalysed by aldehyde dehydrogenase family 7 member A1: Aldh7A1 (131267487). Alternatively: L-2-Aminoadipate 6-semialdehyde + NADP+ + H2O <=> L-2-Aminoadipate + NADPH + H+ (R03103, EC 1.2.1.31). Catalysed by aldehyde dehydrogenase family 7 member A1: Aldh7A1.
4. L-2-Aminoadipate <=> 2-Oxoadipate. Reaction R01939.
5. 2-Oxoadipate + Enzyme N6-(lipoyl)lysine => [Dihydrolipoyllysine-residue succinyltransferase] S-glutaryldihydrolipoyllysine. 2-Oxoadipate + Enzyme N6-(lipoyl)lysine <=> [Dihydrolipoyllysine-residue succinyltransferase] S-glutaryldihydrolipoyllysine + CO2 (R01940, EC 1.2.4.-). Catalysed by 2-oxoadipate dehydrogenase E1 component: 131268736. Alternatively: 2-Oxoadipate + Thiamin diphosphate <=> 4-Carboxy-1-hydroxybutyryl-ThPP + CO2 (R13166, EC 1.2.4.-). Catalysed by 2-oxoadipate dehydrogenase E1 component: 131268736. Then: 4-Carboxy-1-hydroxybutyryl-ThPP + Enzyme N6-(lipoyl)lysine <=> [Dihydrolipoyllysine-residue succinyltransferase] S-glutaryldihydrolipoyllysine + Thiamin diphosphate (R13167, EC 1.2.4.-). Catalysed by 2-oxoadipate dehydrogenase E1 component: 131268736.
6. [Dihydrolipoyllysine-residue succinyltransferase] S-glutaryldihydrolipoyllysine => Glutaryl-CoA. Glutaryl-CoA + Enzyme N6-(dihydrolipoyl)lysine <=> CoA + [Dihydrolipoyllysine-residue succinyltransferase] S-glutaryldihydrolipoyllysine (R02571, EC 2.3.1.61). Catalysed by 2-oxoglutarate dehydrogenase E2 component (dihydrolipoamide succinyltransferase): 131261018.
  Alternative to steps 5-6: 2-Oxoadipate => Glutaryl-CoA. 2-Oxoadipate + CoA + NAD+ <=> Glutaryl-CoA + CO2 + NADH + H+ (R01933, EC 1.2.1.-). Catalysed by dihydrolipoyl dehydrogenase: 131260065; 2-oxoglutarate dehydrogenase E2 component (dihydrolipoamide succinyltransferase): 131261018; 2-oxoadipate dehydrogenase E1 component: 131268736.
7. New starting compound: Enzyme N6-(dihydrolipoyl)lysine => Enzyme N6-(lipoyl)lysine. Enzyme N6-(dihydrolipoyl)lysine + NAD+ <=> Enzyme N6-(lipoyl)lysine + NADH + H+ (R07618, EC 1.8.1.4). Catalysed by dihydrolipoyl dehydrogenase: 131260065.
8. From the product of step 6: Glutaryl-CoA => Crotonoyl-CoA. Glutaryl-CoA + Electron-transferring flavoprotein <=> Crotonoyl-CoA + Reduced electron-transferring flavoprotein + CO2 (R02488, EC 1.3.8.6). Catalysed by glutaryl-CoA dehydrogenase: 131266063.
9. Crotonoyl-CoA => (S)-3-Hydroxybutanoyl-CoA. (S)-3-Hydroxybutanoyl-CoA <=> Crotonoyl-CoA + H2O (R03026, EC 4.2.1.17). Catalysed by enoyl-CoA hydratase: Echs1 (131271609); enoyl-CoA hydratase / long-chain 3-hydroxyacyl-CoA dehydrogenase: Mtpalpha (131263382).
10. (S)-3-Hydroxybutanoyl-CoA <=> Acetoacetyl-CoA. (S)-3-Hydroxybutanoyl-CoA + NAD+ <=> Acetoacetyl-CoA + NADH + H+ (R01975, EC 1.1.1.35). Catalysed by 3-hydroxyacyl-CoA dehydrogenase: 131260534.

## Further reactions
  Acetoacetyl-CoA => Acetyl-CoA. 2 Acetyl-CoA <=> CoA + Acetoacetyl-CoA (R00238, EC 2.3.1.9). Catalysed by acetyl-CoA C-acetyltransferase: Acat1 (131261478).
  Protein lysine => Procollagen 5-hydroxy-L-lysine. Protein lysine + 2-Oxoglutarate + Oxygen <=> Procollagen 5-hydroxy-L-lysine + Succinate + CO2 (R03376, EC 1.14.11.4). Catalysed by procollagen-lysine,2-oxoglutarate 5-dioxygenase, invertebrate: Plod (131271753).
  Procollagen 5-hydroxy-L-lysine => 5-(D-Galactosyloxy)-L-lysine-procollagen. UDP-alpha-D-galactose + Procollagen 5-hydroxy-L-lysine <=> UDP + 5-(D-Galactosyloxy)-L-lysine-procollagen (R03380, EC 2.4.1.50). Catalysed by collagen beta-1,O-galactosyltransferase: 131272285.
  L-Hydroxylysine => 5-Phosphooxy-L-lysine. GTP + L-Hydroxylysine <=> GDP + 5-Phosphooxy-L-lysine (R03378, EC 2.7.1.81). Catalysed by hydroxylysine kinase: 131260854.
  Protein lysine => Protein N6-methyl-L-lysine. Protein lysine + S-Adenosyl-L-methionine <=> Protein N6-methyl-L-lysine + S-Adenosyl-L-homocysteine (R03875, EC 2.1.1.354, 2.1.1.355, 2.1.1.356, 2.1.1.357, 2.1.1.359, 2.1.1.360, 2.1.1.361, 2.1.1.367, 2.1.1.60). Catalysed by [histone H3]-lysine9 N-methyltransferase (ecotropic virus integration site 1 protein): 131264266; [histone H3]-lysine4 N-trimethyltransferase ASH1L: ash1 (131272380); [histone H3]-lysine4 N-trimethyltransferase MLL1: trx (131272289); [histone H3]-lysine9 N-trimethyltransferase SUV39H: 131271874; [histone H3]-lysine9 N-trimethyltransferase EHMT: G9a (131272497); [histone H3]-lysine4 N-trimethyltransferase SETD1: Set1 (131271192); [histone H3]-lysine36 N-trimethyltransferase: Set2 (131267552); [histone H3]-lysine36 N-dimethyltransferase NSD2: 131260475; [histone H3]-lysine4/36 N-trimethyltransferase SMYD: Smyd3 (131266435); [histone H3]-lysine79 N-trimethyltransferase: gpp (131258793); [histone H4]-lysine20 N-methyltransferase SETD8: Set8 (131271220); [histone H3]-lysine27 N-trimethyltransferase EZH2: E(z) (131262377); calmodulin-lysine N-methyltransferase: 131262482.
  Protein N6-methyl-L-lysine => Protein N6,N6-dimethyl-L-lysine. S-Adenosyl-L-methionine + Protein N6-methyl-L-lysine <=> S-Adenosyl-L-homocysteine + Protein N6,N6-dimethyl-L-lysine (R04866, EC 2.1.1.354, 2.1.1.355, 2.1.1.356, 2.1.1.357, 2.1.1.359, 2.1.1.360, 2.1.1.362, 2.1.1.60). Catalysed by [histone H3]-lysine4 N-trimethyltransferase ASH1L: ash1; [histone H3]-lysine4 N-trimethyltransferase MLL1: trx; [histone H3]-lysine9 N-trimethyltransferase SUV39H: 131271874; [histone H3]-lysine9 N-trimethyltransferase EHMT: G9a; [histone H3]-lysine4 N-trimethyltransferase SETD1: Set1; [histone H3]-lysine36 N-trimethyltransferase: Set2; [histone H3]-lysine36 N-dimethyltransferase NSD2: 131260475; [histone H3]-lysine4/36 N-trimethyltransferase SMYD: Smyd3; [histone H3]-lysine79 N-trimethyltransferase: gpp; [histone H4]-N-methyl-L-lysine20 N-methyltransferase: Hmt4-20 (131268757); [histone H3]-lysine27 N-trimethyltransferase EZH2: E(z); calmodulin-lysine N-methyltransferase: 131262482.
  Protein N6,N6-dimethyl-L-lysine => Protein N6,N6,N6-trimethyl-L-lysine. S-Adenosyl-L-methionine + Protein N6,N6-dimethyl-L-lysine <=> S-Adenosyl-L-homocysteine + Protein N6,N6,N6-trimethyl-L-lysine (R04867, EC 2.1.1.354, 2.1.1.355, 2.1.1.356, 2.1.1.359, 2.1.1.360, 2.1.1.60). Catalysed by [histone H3]-lysine4 N-trimethyltransferase ASH1L: ash1; [histone H3]-lysine4 N-trimethyltransferase MLL1: trx; [histone H3]-lysine9 N-trimethyltransferase SUV39H: 131271874; [histone H3]-lysine9 N-trimethyltransferase EHMT: G9a; [histone H3]-lysine4 N-trimethyltransferase SETD1: Set1; [histone H3]-lysine36 N-trimethyltransferase: Set2; [histone H3]-lysine36 N-dimethyltransferase NSD2: 131260475; [histone H3]-lysine4/36 N-trimethyltransferase SMYD: Smyd3; [histone H3]-lysine79 N-trimethyltransferase: gpp; [histone H3]-lysine27 N-trimethyltransferase EZH2: E(z); calmodulin-lysine N-methyltransferase: 131262482.
  4-Trimethylammoniobutanal => 4-Trimethylammoniobutanoate. 4-Trimethylammoniobutanal + NAD+ + H2O <=> 4-Trimethylammoniobutanoate + NADH + H+ (R03283, EC 1.2.1.3). Catalysed by aldehyde dehydrogenase (NAD+): 131266839; aldehyde dehydrogenase family 7 member A1: Aldh7A1.
  4-Trimethylammoniobutanoate => Carnitine. 4-Trimethylammoniobutanoate + 2-Oxoglutarate + Oxygen <=> Carnitine + Succinate + CO2 (R02397, EC 1.14.11.1). Catalysed by gamma-butyrobetaine dioxygenase: 131264273.
